# Teichoic acid biosynthesis - Enterococcus faecium Aus0085
KEGG pathway efau00552
Organism: Enterococcus faecium Aus0085 (Prokaryotes > Bacteria > Bacilli > Enterococcus)
Projected from a reference pathway through KEGG orthologs, so not all of it need apply to this organism.
Class: Metabolism > Glycan biosynthesis and metabolism

Reactions
- di-trans,poly-cis-Undecaprenyl diphosphate => di-trans,poly-cis-Undecaprenyl phosphate. di-trans,poly-cis-Undecaprenyl diphosphate + H2O <=> di-trans,poly-cis-Undecaprenyl phosphate + Orthophosphate (R05627, EC 3.6.1.27). Catalysed by undecaprenyl-diphosphatase: uppP (EFAU085_01279).
- D-Alanine + (DAG)1 (Glc)2 (GlcNAc)1 (Gro)2 (*)1 (P)2 => (Ala)1 (DAG)1 (Glc)2 (GlcNAc)1 (Gro)2 (*)1 (P)2. ATP + D-Alanine + G13185 <=> AMP + Diphosphate + G13186 (R12812, EC 6.1.1.13). Catalysed by D-alanine--poly(phosphoribitol) ligase subunit 1: EFAU085_00673; membrane protein involved in D-alanine export: EFAU085_00674; D-alanine transfer protein: dltD (EFAU085_00676); D-alanine--poly(phosphoribitol) ligase subunit 2: EFAU085_00675.
- D-Alanine + (DAG)1 (Gal)2 (Glc)1 (Gro)2 (*)1 (P)2 => (Ala)1 (DAG)1 (Gal)2 (Glc)1 (Gro)2 (*)1 (P)2. ATP + D-Alanine + G13192 <=> AMP + Diphosphate + G13193 (R12904, EC 6.1.1.13). Catalysed by D-alanine--poly(phosphoribitol) ligase subunit 1: EFAU085_00673; membrane protein involved in D-alanine export: EFAU085_00674; D-alanine transfer protein: dltD; D-alanine--poly(phosphoribitol) ligase subunit 2: EFAU085_00675.
- UDP-N-acetyl-D-glucosamine + di-trans,poly-cis-Undecaprenyl phosphate => N-Acetyl-alpha-D-glucosaminyl-diphospho-ditrans,octacis-undecaprenol. UDP-N-acetyl-D-glucosamine + di-trans,poly-cis-Undecaprenyl phosphate <=> N-Acetyl-alpha-D-glucosaminyl-diphospho-ditrans,octacis-undecaprenol + UMP (R12859, EC 2.7.8.33). Catalysed by UDP-GlcNAc:undecaprenyl-phosphate/decaprenyl-phosphate GlcNAc-1-phosphate transferase: EFAU085_00930.
- N-Acetyl-alpha-D-glucosaminyl-diphospho-ditrans,octacis-undecaprenol + UDP-N-acetyl-D-mannosamine => N-Acetyl-beta-D-mannosaminyl-(1->4)-N-acetyl-alpha-D-glucosaminyl-diphospho-ditrans,octacis-undecaprenol. UDP-N-acetyl-D-mannosamine + N-Acetyl-alpha-D-glucosaminyl-diphospho-ditrans,octacis-undecaprenol <=> N-Acetyl-beta-D-mannosaminyl-(1->4)-N-acetyl-alpha-D-glucosaminyl-diphospho-ditrans,octacis-undecaprenol + UDP (R06129, EC 2.4.1.187). Catalysed by N-acetylglucosaminyldiphosphoundecaprenol N-acetyl-beta-D-mannosaminyltransferase: EFAU085_01993.
- D-Alanine + alpha-Glycosylated WTA => (Ala)1 (Glc)1 (GlcNAc)1 (Gro)2 (ManNAc)1 (*)1 (P)2 (PP-Und)1. ATP + D-Alanine + alpha-Glycosylated WTA <=> AMP + Diphosphate + G13180 (R12863, EC 6.1.1.13). Catalysed by D-alanine--poly(phosphoribitol) ligase subunit 1: EFAU085_00673; membrane protein involved in D-alanine export: EFAU085_00674; D-alanine transfer protein: dltD; D-alanine--poly(phosphoribitol) ligase subunit 2: EFAU085_00675.
- D-Alanine + beta-Glycosylated WTA => (Ala)1 (Glc)1 (GlcNAc)1 (Gro)1 (ManNAc)1 (Rib-ol)2 (*)1 (P)3 (PP-Und)1. ATP + D-Alanine + beta-Glycosylated WTA <=> AMP + Diphosphate + G13171 (R12867, EC 6.1.1.13). Catalysed by D-alanine--poly(phosphoribitol) ligase subunit 1: EFAU085_00673; membrane protein involved in D-alanine export: EFAU085_00674; D-alanine transfer protein: dltD; D-alanine--poly(phosphoribitol) ligase subunit 2: EFAU085_00675.
- D-Alanine + alpha-O-GlcNAcylated WTA => (Ala)1 (GlcNAc)2 (Gro)2 (ManNAc)1 (Rib-ol)1 (*)1 (P)3 (PP-Und)1. ATP + D-Alanine + alpha-O-GlcNAcylated WTA <=> AMP + Diphosphate + G13175 (R12871, EC 6.1.1.13). Catalysed by D-alanine--poly(phosphoribitol) ligase subunit 1: EFAU085_00673; membrane protein involved in D-alanine export: EFAU085_00674; D-alanine transfer protein: dltD; D-alanine--poly(phosphoribitol) ligase subunit 2: EFAU085_00675.
- D-Alanine + beta-O-GlcNAcylated WTA => (Ala)1 (GlcNAc)2 (Gro)2 (ManNAc)1 (Rib-ol)1 (*)1 (P)3 (PP-Und)1. ATP + D-Alanine + beta-O-GlcNAcylated WTA <=> AMP + Diphosphate + G13177 (R12873, EC 6.1.1.13). Catalysed by D-alanine--poly(phosphoribitol) ligase subunit 1: EFAU085_00673; membrane protein involved in D-alanine export: EFAU085_00674; D-alanine transfer protein: dltD; D-alanine--poly(phosphoribitol) ligase subunit 2: EFAU085_00675.
- D-Alanine + (GlcNAc)2 (Gro)2 (ManNAc)1 (Rib-ol)1 (*)1 (P)3 (PP-Und)1 => (Ala)1 (GlcNAc)2 (Gro)2 (ManNAc)1 (Rib-ol)1 (*)1 (P)3 (PP-Und)1. ATP + D-Alanine + G13178 <=> AMP + Diphosphate + G13179 (R12875, EC 6.1.1.13). Catalysed by D-alanine--poly(phosphoribitol) ligase subunit 1: EFAU085_00673; membrane protein involved in D-alanine export: EFAU085_00674; D-alanine transfer protein: dltD; D-alanine--poly(phosphoribitol) ligase subunit 2: EFAU085_00675.
- Phosphatidylglycerol + Glc2-DAG => GroP-Glc2DAG. Phosphatidylglycerol + Glc2-DAG <=> 1,2-Diacyl-sn-glycerol + GroP-Glc2DAG (R12900, EC 2.7.8.20). Catalysed by lipoteichoic acid synthase: EFAU085_00562, EFAU085_01812.
- Phosphatidylglycerol + GroP-Glc2DAG => Polyglycerolphosphate lipoteichoic acid. n Phosphatidylglycerol + GroP-Glc2DAG <=> n 1,2-Diacyl-sn-glycerol + Polyglycerolphosphate lipoteichoic acid (R12901). Catalysed by lipoteichoic acid synthase: EFAU085_00562, EFAU085_01812.
- UDP-D-glucose + 1,2-Diacyl-sn-glycerol => alpha-Glc-DAG. UDP-D-glucose + 1,2-Diacyl-sn-glycerol <=> UDP + alpha-Glc-DAG (R12902, EC 2.4.1.337). Catalysed by 1,2-diacylglycerol 3-alpha-glucosyltransferase: EFAU085_01008.
- Phosphatidylglycerol + GroP-Gal-Glc-DAG => Polyglycerolphosphate lipoteichoic acid. n Phosphatidylglycerol + GroP-Gal-Glc-DAG <=> n 1,2-Diacyl-sn-glycerol + Polyglycerolphosphate lipoteichoic acid (R12813). Catalysed by lipoteichoic acid synthase: EFAU085_00562, EFAU085_01812.

Other genes on the map
- EFAU085_00991: transcriptional regulator [K01005; EC 2.7.8.-]
- EFAU085_01395: transcriptional regulator, PSR protein [K01005; EC 2.7.8.-]
- EFAU085_01480: cell envelope-related function transcriptional attenuator common domain protein [K01005; EC 2.7.8.-]
- lytR (EFAU085_02003): transcriptional regulator [K01005; EC 2.7.8.-]
